# Protein homeostasis > ubiquitin-proteasome system > 26S proteasome > 20S core particle > alpha-type components > component alpha type-2

Organism: Olea europaea
Source: MapMan bin assignment (PLAZA 5.0)

Genes assigned to this bin (2):
- Oeu027721.1
- Oeu043725.1

Identifier: 19.2.5.1.1.2
Parent bin: Protein homeostasis > ubiquitin-proteasome system > 26S proteasome > 20S core particle > alpha-type components
